Organism: Asparagus officinalis
Source: MapMan bin assignment (PLAZA 5.0)

Genes assigned to this bin (1):
- evm.TU.AsparagusV1_03.3189.V1.1

MapMan bin: Cytoskeleton organisation > nuclear dynamics > nuclear movement > myosin-SUN-WIP adaptor (WIT)
Identifier: 20.4.2.2
Parent bin: Cytoskeleton organisation > nuclear dynamics > nuclear movement
